Organism: Flavobacterium fluviale. Proteins placed by automatic annotation (unreviewed entries).

Sub-pathway: CMP-3-deoxy-D-manno-octulosonate from 3-deoxy-D-manno-octulosonate and CTP
Step 1 of 1: 3-deoxy-manno-octulosonate cytidylyltransferase (EC 2.7.7.38). Genes: kdsB (HYN86_18175, A0A344LWX0)
  3-deoxy-alpha-D-manno-oct-2-ulosonate + CTP = CMP-3-deoxy-beta-D-manno-octulosonate + diphosphate [RHEA:23448]

Pathway: CMP-3-deoxy-D-manno-octulosonate biosynthesis (nucleotide-sugar biosynthesis) in Flavobacterium fluviale.
